EMBL GEMs Fictibacillus macauensis ZFHKF 1: Anaplerotic Reactions
Organism: Fictibacillus macauensis ZFHKF 1
6 reactions and 7 genes.
The model file names no subsystems; reactions are grouped by the subsystem or pathway that their identifiers have in BiGG, VMH, KEGG or MetaCyc, so a group may be only a fragment of its pathway.

reaction | equation | compartment | EC | gene rule | PMID
Isocitrate lyase | Isocitrate → Glyoxylate + Succinate | cytosol | 4.1.3.1 | WP_007201647.1 | -
Malate synthase | Acetyl-CoA + Glyoxylate + H2O → CoA + H+ + L-Malate | cytosol | 2.3.3.9 | WP_007201648.1 | -
Malic enzyme (NADP) | L-Malate + NADP+ → CO2 + NADPH + Pyruvate | cytosol | 1.1.1.40 | WP_007201970.1 | -
Inorganic diphosphatase | H2O + Diphosphate → H+ + 2 Phosphate | cytosol | 3.6.1.1 | WP_007200937.1 or WP_007201977.1 | -
Phosphoenolpyruvate carboxylase | CO2 + H2O + Phosphoenolpyruvate → H+ + Oxaloacetate + Phosphate | cytosol | 4.1.1.31 | WP_007200359.1 | -
Phosphoenolpyruvate carboxykinase | ATP + Oxaloacetate → ADP + CO2 + Phosphoenolpyruvate | cytosol | 4.1.1.49 | WP_007202061.1 | -

Genes: WP_007201647.1, WP_007201648.1, WP_007201970.1, WP_007200937.1, WP_007201977.1, WP_007200359.1, WP_007202061.1